# Phytohormone action > jasmonic acid > conjugation and degradation > jasmonoyl-amino acid hydroxylase

Organism: Helianthus annuus
Source: MapMan bin assignment (PLAZA 5.0)

Genes assigned to this bin (3):
- HanXRQChr07g0193221
- HanXRQChr17g0550121
- HanXRQChr02g0035081

Identifier: 11.7.3.4
Parent bin: Phytohormone action > jasmonic acid > conjugation and degradation
